Organism: Mus musculus (translated from human by orthology)
Modification: phosphorylation

Substrates and sites (the sources may list a subunit or partner of the modifying enzyme):
Aurkb: Thr241 [PhosphoSite]
[this protein]: Ser218 [PhosphoSite]; Ser277 [PhosphoSite]; Ser320 [PhosphoSite]
Clspn: Ser67 [PhosphoSite]; Ser109 [PhosphoSite]; Ser112 [PhosphoSite]; Ser266 [PhosphoSite]; Ser722 [PhosphoSite]; Ser1124 [PhosphoSite]
Dtd1: Ser179 [PhosphoSite, SIGNOR; PMID 25258324]; Ser181 [PhosphoSite, SIGNOR; PMID 25258324]; Ser182 [PhosphoSite, SIGNOR; PMID 25258324]; Ser194 [PhosphoSite, SIGNOR; PMID 25258324]; Ser196 [PhosphoSite, SIGNOR; PMID 25258324]; Ser197 [PhosphoSite, SIGNOR; PMID 25258324]; Ser204 [PhosphoSite]; Ser205 [PhosphoSite]
Mcm2: Ser4 [HPRD, KEA, PhosphoSite; PMID 16864800]; Ser5 [HPRD, PhosphoSite, SIGNOR; PMID 19647517]; Ser7 [HPRD, KEA, PhosphoSite; PMID 16864800]; Ser12 [SIGNOR; PMID 16446360]; Ser27 [HPRD, PhosphoSite, SIGNOR, phosphoELM; PMID 16446360, 16899510]; Ser31 [HPRD, KEA, PhosphoSite, phosphoELM; PMID 18286467]; Ser40 [HPRD, KEA, PhosphoSite, RLIMS-P, SIGNOR, Sparser, dbPTM, phosphoELM; PMID 16446360, 19647517, 24902048, 17062569, 17081983, 18669648]; Ser41 [HPRD, KEA, PhosphoSite, RLIMS-P, SIGNOR, phosphoELM; PMID 16446360, 16899510, 24902048]; Ser53 [HPRD, KEA, PhosphoSite, SIGNOR, Sparser, dbPTM, phosphoELM; PMID 16446360, 19647517, 26167883, 16899510, 17062569, 18669648]; Thr59 [KEA; PMID 16864800]; Ser108 [HPRD, KEA, PhosphoSite, SIGNOR, Sparser, phosphoELM; PMID 16446360, 19647517, 24902048, 30062004]; Ser139 [HPRD, KEA, PhosphoSite, SIGNOR, phosphoELM; PMID 16899510, 16446360]; Ser220 [KEA, PhosphoSite; PMID 18286467]
Mfap1a: Ser116 [PhosphoSite]
Ncl: Thr76 [PhosphoSite]; Thr121 [PhosphoSite]
Nhej1: Ser245 [PhosphoSite]
Npm1: Ser139 [PhosphoSite]; Thr198 [PhosphoSite]
Psip1: Ser205 [HPRD, PhosphoSite, SIGNOR; PMID 7231784]
Rad18: Ser436 [PhosphoSite, SIGNOR; PMID 21098111]; Ser470 [SIGNOR; PMID 21098111]
Top2a: Ser1211 [PhosphoSite]; Ser1521 [PhosphoSite]

Enzyme: Cdc7
Protein name: Cell division cycle 7-related protein kinase